# Pentose and glucuronate interconversions - Brevundimonas vesicularis
KEGG pathway bvc00040
Organism: Brevundimonas vesicularis (Prokaryotes > Bacteria > Alphaproteobacteria > Brevundimonas)
Genes are placed on KEGG's reference pathway by orthology. The organism may not use every step.
Class: Metabolism > Carbohydrate metabolism

[Reactions]
- UDP-glucose <=> UDP-glucuronate. UDP-glucose + H2O + 2 NAD+ <=> UDP-glucuronate + 2 NADH + 2 H+ (R00286, EC 1.1.1.22). Catalysed by UDPglucose 6-dehydrogenase: CEP68_12925.
- D-Glucose 1-phosphate => UDP-glucose. UTP + D-Glucose 1-phosphate <=> Diphosphate + UDP-glucose (R00289, EC 2.7.7.9). Catalysed by UTP--glucose-1-phosphate uridylyltransferase: galU (CEP68_10165).
- D-Xylose => D-Xylonolactone. D-Xylose + NAD+ <=> D-Xylonolactone + NADH + H+ (R01429, EC 1.1.1.175). Catalysed by D-xylose 1-dehydrogenase: CEP68_01705.
- D-Xylonolactone <=> D-Xylonate. D-Xylonolactone + H2O <=> D-Xylonate (R02427, EC 3.1.1.110). Catalysed by xylono-1,5-lactonase: CEP68_01690.
- D-Xylonate <=> 2-Dehydro-3-deoxy-D-xylonate. D-Xylonate <=> 2-Dehydro-3-deoxy-D-xylonate + H2O (R02429, EC 4.2.1.82). Catalysed by xylonate dehydratase: CEP68_01700.
- D-Ribulose 5-phosphate <=> D-Xylulose 5-phosphate (R01529, EC 5.1.3.1). Catalysed by ribulose-phosphate 3-epimerase: CEP68_07920.
